A KEGG organism pathway
Organism: Hydrogenophaga crassostreae (Prokaryotes > Bacteria > Betaproteobacteria > Hydrogenophaga)
The steps and any description are KEGG's general ones. This genome's genes are matched to them by orthology.
Only part of this genome's gene assignments is listed here.

[Reaction sequence 1]
(1) Oxaloacetate + Acetyl-CoA <=> Citrate. Citrate + CoA <=> Acetyl-CoA + H2O + Oxaloacetate (R00351, EC 2.3.3.1). Catalysed by citrate synthase: LPB072_16660.
(2) Citrate <=> Isocitrate. Citrate <=> cis-Aconitate + H2O (R01325, EC 4.2.1.3). Catalysed by aconitate hydratase 2 / 2-methylisocitrate dehydratase: LPB072_16615; aconitate hydratase A / 2-methylisocitrate dehydratase: acnA (LPB072_16595). Then: Isocitrate <=> cis-Aconitate + H2O (R01900, EC 4.2.1.3). Catalysed by aconitate hydratase 2 / 2-methylisocitrate dehydratase: LPB072_16615; aconitate hydratase A / 2-methylisocitrate dehydratase: acnA. Alternatively: Citrate <=> Isocitrate (R01324, EC 4.2.1.3). Catalysed by aconitate hydratase 2 / 2-methylisocitrate dehydratase: LPB072_16615; aconitate hydratase A / 2-methylisocitrate dehydratase: acnA.
(3) Isocitrate => 2-Oxoglutarate. Isocitrate + NADP+ <=> Oxalosuccinate + NADPH + H+ (R01899, EC 1.1.1.42). Catalysed by isocitrate dehydrogenase: LPB072_12915, LPB072_12925. Then: Oxalosuccinate <=> 2-Oxoglutarate + CO2 (R00268, EC 1.1.1.42). Catalysed by isocitrate dehydrogenase: LPB072_12915, LPB072_12925. Alternatively: Isocitrate + NADP+ <=> 2-Oxoglutarate + CO2 + NADPH + H+ (R00267, EC 1.1.1.42). Catalysed by isocitrate dehydrogenase: LPB072_12915, LPB072_12925. Alternatively: Isocitrate + NAD+ <=> 2-Oxoglutarate + CO2 + NADH + H+ (R00709, EC 1.1.1.41). Catalysed by isocitrate dehydrogenase (NAD+): LPB072_14515.

[Reaction sequence 2]
(1) Pyruvate + Thiamin diphosphate => 2-(alpha-Hydroxyethyl)thiamine diphosphate. Pyruvate + Thiamin diphosphate <=> 2-(alpha-Hydroxyethyl)thiamine diphosphate + CO2 (R00014, EC 1.2.4.1). Catalysed by pyruvate dehydrogenase E1 component: LPB072_01585, LPB072_10620.
(2) 2-(alpha-Hydroxyethyl)thiamine diphosphate + Enzyme N6-(lipoyl)lysine <=> [Dihydrolipoyllysine-residue acetyltransferase] S-acetyldihydrolipoyllysine + Thiamin diphosphate (R03270, EC 1.2.4.1). Catalysed by pyruvate dehydrogenase E1 component: LPB072_01585, LPB072_10620.
(3) [Dihydrolipoyllysine-residue acetyltransferase] S-acetyldihydrolipoyllysine <=> Acetyl-CoA + Enzyme N6-(dihydrolipoyl)lysine. Acetyl-CoA + Enzyme N6-(dihydrolipoyl)lysine <=> CoA + [Dihydrolipoyllysine-residue acetyltransferase] S-acetyldihydrolipoyllysine (R02569, EC 2.3.1.12). Catalysed by pyruvate dehydrogenase E2 component (dihydrolipoyllysine-residue acetyltransferase): LPB072_10625.
  Alternative to steps 1-3: Pyruvate => Acetyl-CoA. Pyruvate + CoA + NAD+ <=> Acetyl-CoA + CO2 + NADH + H+ (R00209, EC 1.2.1.104). Catalysed by pyruvate dehydrogenase E1 component: LPB072_01585, LPB072_10620; dihydrolipoyl dehydrogenase: LPB072_10630, LPB072_10710; pyruvate dehydrogenase E2 component (dihydrolipoyllysine-residue acetyltransferase): LPB072_10625.
(4) Enzyme N6-(dihydrolipoyl)lysine <=> Enzyme N6-(lipoyl)lysine. Enzyme N6-(dihydrolipoyl)lysine + NAD+ <=> Enzyme N6-(lipoyl)lysine + NADH + H+ (R07618, EC 1.8.1.4). Catalysed by dihydrolipoyl dehydrogenase: LPB072_10630, LPB072_10710.

[Reaction sequence 3 (genes listed for only part of it)]
(1) Acetyl-CoA + Oxaloacetate <=> Citrate. Reaction R00351 (LPB072_16660), as in step 1 of reaction sequence 1.
(2) Citrate <=> Isocitrate. Reaction R01325 (LPB072_16615, acnA), as in step 2 of reaction sequence 1. Then: Reaction R01900 (LPB072_16615, acnA), as in step 2 of reaction sequence 1. Alternatively: Reaction R01324 (LPB072_16615, acnA), as in step 2 of reaction sequence 1.
(3) Isocitrate => 2-Oxoglutarate. Reaction R01899 (LPB072_12915, LPB072_12925), as in step 3 of reaction sequence 1. Then: Reaction R00268 (LPB072_12915, LPB072_12925), as in step 3 of reaction sequence 1. Alternatively: Reaction R00267 (LPB072_12915, LPB072_12925), as in step 3 of reaction sequence 1. Alternatively: Reaction R00709 (LPB072_14515), as in step 3 of reaction sequence 1.
(4) 2-Oxoglutarate + Enzyme N6-(lipoyl)lysine => [Dihydrolipoyllysine-residue succinyltransferase] S-succinyldihydrolipoyllysine. Reaction R00621 then R03316 or R01700.
(5) [Dihydrolipoyllysine-residue succinyltransferase] S-succinyldihydrolipoyllysine <=> Succinyl-CoA + Enzyme N6-(dihydrolipoyl)lysine. Succinyl-CoA + Enzyme N6-(dihydrolipoyl)lysine <=> CoA + [Dihydrolipoyllysine-residue succinyltransferase] S-succinyldihydrolipoyllysine (R02570, EC 2.3.1.61). Catalysed by 2-oxoglutarate dehydrogenase E2 component (dihydrolipoamide succinyltransferase): LPB072_10705.
(6) Enzyme N6-(dihydrolipoyl)lysine <=> Enzyme N6-(lipoyl)lysine. Reaction R07618 (LPB072_10630, LPB072_10710), as in step 4 of reaction sequence 2.
(7) Succinyl-CoA <=> Succinate. ATP + Succinate + CoA <=> ADP + Orthophosphate + Succinyl-CoA (R00405, EC 6.2.1.5). Catalysed by succinyl-CoA synthetase alpha subunit: LPB072_22480; succinyl-CoA synthetase beta subunit: LPB072_22485. Alternatively: Succinyl-CoA + Acetate <=> Acetyl-CoA + Succinate (R10343, EC 2.8.3.18). Catalysed by succinyl-CoA:acetate CoA-transferase: LPB072_21095.
(8) Succinate <=> Fumarate. Quinone + Succinate <=> Hydroquinone + Fumarate (R02164, EC 1.3.5.1). Catalysed by succinate dehydrogenase flavoprotein subunit: LPB072_16645; succinate dehydrogenase iron-sulfur subunit: LPB072_16650, LPB072_17905; succinate dehydrogenase cytochrome b subunit: LPB072_16635; succinate dehydrogenase membrane anchor subunit: LPB072_16640.
(9) Fumarate <=> (S)-Malate. (S)-Malate <=> Fumarate + H2O (R01082, EC 4.2.1.2). Catalysed by fumarate hydratase, class I: LPB072_13395.
(10) (S)-Malate <=> Oxaloacetate. (S)-Malate + NAD+ <=> Oxaloacetate + NADH + H+ (R00342, EC 1.1.1.37). Catalysed by malate dehydrogenase: LPB072_16625.

[Further reactions]
  Oxaloacetate => Phosphoenolpyruvate. GTP + Oxaloacetate <=> GDP + Phosphoenolpyruvate + CO2 (R00431, EC 4.1.1.32). Catalysed by phosphoenolpyruvate carboxykinase (GTP): LPB072_01395.
  Oxaloacetate => Phosphoenolpyruvate. ITP + Oxaloacetate <=> IDP + Phosphoenolpyruvate + CO2 (R00726, EC 4.1.1.32). Catalysed by phosphoenolpyruvate carboxykinase (GTP): LPB072_01395.
  Pyruvate => Oxaloacetate. ATP + Pyruvate + HCO3- <=> ADP + Orthophosphate + Oxaloacetate (R00344, EC 6.4.1.1). Catalysed by pyruvate carboxylase: LPB072_08045.

Name of this pathway: Citrate cycle (TCA cycle) - Hydrogenophaga crassostreae
KEGG pathway hyl00020
Class: Metabolism > Carbohydrate metabolism

[Modules complete in this genome]
  Citrate cycle, first carbon oxidation, oxaloacetate => 2-oxoglutarate (M00010)
  Gluconeogenesis, oxaloacetate => fructose-6P (M00003)
  Pyruvate oxidation, pyruvate => acetyl-CoA (M00307)
